Organism: Capsicum annuum
Source: MapMan bin assignment (PLAZA 5.0)

Genes assigned to this bin (1):
- CAN.G1588.2

MapMan bin: Cellular respiration > oxidative phosphorylation > NADH dehydrogenase complex > non-core modules > alpha subcomplex > component NDUFA13
Identifier: 2.4.1.4.1.10
Parent bin: Cellular respiration > oxidative phosphorylation > NADH dehydrogenase complex > non-core modules > alpha subcomplex
